# Fatty acid degradation - Roseobacter litoralis
KEGG pathway rli00071
Organism: Roseobacter litoralis (Prokaryotes > Bacteria > Alphaproteobacteria > Roseobacter)
Genes are placed on KEGG's reference pathway by orthology. The organism may not use every step.
Class: Metabolism > Lipid metabolism

[beta-Oxidation (module M00087, partly present)]
1. Palmitoyl-CoA => trans-Hexadec-2-enoyl-CoA. Palmitoyl-CoA + FAD <=> trans-Hexadec-2-enoyl-CoA + FADH2 (R01279, EC 1.3.8.7, 1.3.8.8). Catalysed by acyl-CoA dehydrogenase: RLO149_c012090, RLO149_c000740; long-chain-acyl-CoA dehydrogenase: RLO149_c004680.
2. trans-Hexadec-2-enoyl-CoA <=> (S)-3-Hydroxyhexadecanoyl-CoA. (S)-3-Hydroxyhexadecanoyl-CoA <=> trans-Hexadec-2-enoyl-CoA + H2O (R04738, EC 4.2.1.17). Catalysed by 3-hydroxyacyl-CoA dehydrogenase / enoyl-CoA hydratase / 3-hydroxybutyryl-CoA epimerase: fadJ (RLO149_c004640).
3. (S)-3-Hydroxyhexadecanoyl-CoA <=> 3-Oxopalmitoyl-CoA. (S)-3-Hydroxyhexadecanoyl-CoA + NAD+ <=> 3-Oxopalmitoyl-CoA + NADH + H+ (R04737, EC 1.1.1.35). Catalysed by 3-hydroxyacyl-CoA dehydrogenase / enoyl-CoA hydratase / 3-hydroxybutyryl-CoA epimerase: fadJ.
4. 3-Oxopalmitoyl-CoA <=> Tetradecanoyl-CoA + Acetyl-CoA. Reaction R03991. No gene is listed for this step.
5. Tetradecanoyl-CoA => trans-Tetradec-2-enoyl-CoA. Tetradecanoyl-CoA + FAD <=> trans-Tetradec-2-enoyl-CoA + FADH2 (R03990, EC 1.3.8.7, 1.3.8.8). Catalysed by acyl-CoA dehydrogenase: RLO149_c012090, RLO149_c000740; long-chain-acyl-CoA dehydrogenase: RLO149_c004680.
6. trans-Tetradec-2-enoyl-CoA <=> (S)-3-Hydroxytetradecanoyl-CoA. (S)-3-Hydroxytetradecanoyl-CoA <=> trans-Tetradec-2-enoyl-CoA + H2O (R04740, EC 4.2.1.17). Catalysed by 3-hydroxyacyl-CoA dehydrogenase / enoyl-CoA hydratase / 3-hydroxybutyryl-CoA epimerase: fadJ.
7. (S)-3-Hydroxytetradecanoyl-CoA <=> 3-Oxotetradecanoyl-CoA. (S)-3-Hydroxytetradecanoyl-CoA + NAD+ <=> 3-Oxotetradecanoyl-CoA + NADH (R04739, EC 1.1.1.35). Catalysed by 3-hydroxyacyl-CoA dehydrogenase / enoyl-CoA hydratase / 3-hydroxybutyryl-CoA epimerase: fadJ.
8. 3-Oxotetradecanoyl-CoA <=> Lauroyl-CoA + Acetyl-CoA. Reaction R03858. No gene is listed for this step.
9. Lauroyl-CoA => 2-trans-Dodecenoyl-CoA. Lauroyl-CoA + FAD <=> 2-trans-Dodecenoyl-CoA + FADH2 (R03857, EC 1.3.8.7, 1.3.8.8). Catalysed by acyl-CoA dehydrogenase: RLO149_c012090, RLO149_c000740; long-chain-acyl-CoA dehydrogenase: RLO149_c004680.
10. 2-trans-Dodecenoyl-CoA <=> (S)-3-Hydroxydodecanoyl-CoA. (S)-3-Hydroxydodecanoyl-CoA <=> 2-trans-Dodecenoyl-CoA + H2O (R04170, EC 4.2.1.17). Catalysed by 3-hydroxyacyl-CoA dehydrogenase / enoyl-CoA hydratase / 3-hydroxybutyryl-CoA epimerase: fadJ.
11. (S)-3-Hydroxydodecanoyl-CoA <=> 3-Oxododecanoyl-CoA. (S)-3-Hydroxydodecanoyl-CoA + NAD+ <=> 3-Oxododecanoyl-CoA + NADH + H+ (R04741, EC 1.1.1.35). Catalysed by 3-hydroxyacyl-CoA dehydrogenase / enoyl-CoA hydratase / 3-hydroxybutyryl-CoA epimerase: fadJ.
12. 3-Oxododecanoyl-CoA <=> Decanoyl-CoA + Acetyl-CoA. Reaction R04742. No gene is listed for this step.
13. Decanoyl-CoA => trans-Dec-2-enoyl-CoA. Decanoyl-CoA + FAD <=> trans-Dec-2-enoyl-CoA + FADH2 (R04754, EC 1.3.8.7, 1.3.8.8). Catalysed by acyl-CoA dehydrogenase: RLO149_c012090, RLO149_c000740; long-chain-acyl-CoA dehydrogenase: RLO149_c004680.
14. trans-Dec-2-enoyl-CoA <=> (S)-Hydroxydecanoyl-CoA. (S)-Hydroxydecanoyl-CoA <=> trans-Dec-2-enoyl-CoA + H2O (R04744, EC 4.2.1.17). Catalysed by 3-hydroxyacyl-CoA dehydrogenase / enoyl-CoA hydratase / 3-hydroxybutyryl-CoA epimerase: fadJ.
15. (S)-Hydroxydecanoyl-CoA <=> 3-Oxodecanoyl-CoA. Reaction R04743. No gene is listed for this step.
16. 3-Oxodecanoyl-CoA <=> Octanoyl-CoA + Acetyl-CoA. Reaction R03778. No gene is listed for this step.
17. Octanoyl-CoA => trans-Oct-2-enoyl-CoA. Octanoyl-CoA + FAD <=> trans-Oct-2-enoyl-CoA + FADH2 (R03777, EC 1.3.8.7, 1.3.8.8). Catalysed by acyl-CoA dehydrogenase: RLO149_c012090, RLO149_c000740; long-chain-acyl-CoA dehydrogenase: RLO149_c004680.
18. trans-Oct-2-enoyl-CoA <=> (S)-3-Hydroxyoctanoyl-CoA. (S)-3-Hydroxyoctanoyl-CoA <=> trans-Oct-2-enoyl-CoA + H2O (R04746, EC 4.2.1.17). Catalysed by 3-hydroxyacyl-CoA dehydrogenase / enoyl-CoA hydratase / 3-hydroxybutyryl-CoA epimerase: fadJ.
19. (S)-3-Hydroxyoctanoyl-CoA <=> 3-Oxooctanoyl-CoA. (S)-3-Hydroxyoctanoyl-CoA + NAD+ <=> 3-Oxooctanoyl-CoA + NADH + H+ (R04745, EC 1.1.1.35). Catalysed by 3-hydroxyacyl-CoA dehydrogenase / enoyl-CoA hydratase / 3-hydroxybutyryl-CoA epimerase: fadJ.
20. 3-Oxooctanoyl-CoA <=> Hexanoyl-CoA + Acetyl-CoA. Reaction R04747. No gene is listed for this step.
21. Hexanoyl-CoA => trans-Hex-2-enoyl-CoA. Hexanoyl-CoA + FAD <=> trans-Hex-2-enoyl-CoA + FADH2 (R04751, EC 1.3.8.7, 1.3.8.8). Catalysed by acyl-CoA dehydrogenase: RLO149_c012090, RLO149_c000740; long-chain-acyl-CoA dehydrogenase: RLO149_c004680.
22. trans-Hex-2-enoyl-CoA <=> (S)-Hydroxyhexanoyl-CoA. (S)-Hydroxyhexanoyl-CoA <=> trans-Hex-2-enoyl-CoA + H2O (R04749, EC 4.2.1.17). Catalysed by 3-hydroxyacyl-CoA dehydrogenase / enoyl-CoA hydratase / 3-hydroxybutyryl-CoA epimerase: fadJ.
23. (S)-Hydroxyhexanoyl-CoA <=> 3-Oxohexanoyl-CoA. (S)-Hydroxyhexanoyl-CoA + NAD+ <=> 3-Oxohexanoyl-CoA + NADH + H+ (R04748, EC 1.1.1.35). Catalysed by 3-hydroxyacyl-CoA dehydrogenase / enoyl-CoA hydratase / 3-hydroxybutyryl-CoA epimerase: fadJ.
24. 3-Oxohexanoyl-CoA <=> Butanoyl-CoA + Acetyl-CoA. Acetyl-CoA + Butanoyl-CoA <=> CoA + 3-Oxohexanoyl-CoA (R01177, EC 2.3.1.9). Catalysed by acetyl-CoA C-acetyltransferase: fadA (RLO149_c004660), phbA1 (RLO149_c027520), thlA (RLO149_c039150), phbA2 (RLO149_c044530).
25. Butanoyl-CoA => Crotonoyl-CoA. Butanoyl-CoA + FAD <=> FADH2 + Crotonoyl-CoA (R01175, EC 1.3.8.7). Catalysed by acyl-CoA dehydrogenase: RLO149_c012090, RLO149_c000740.
26. Crotonoyl-CoA <=> (S)-3-Hydroxybutanoyl-CoA. (S)-3-Hydroxybutanoyl-CoA <=> Crotonoyl-CoA + H2O (R03026, EC 4.2.1.17). Catalysed by 3-hydroxyacyl-CoA dehydrogenase / enoyl-CoA hydratase / 3-hydroxybutyryl-CoA epimerase: fadJ.
27. (S)-3-Hydroxybutanoyl-CoA <=> Acetoacetyl-CoA. (S)-3-Hydroxybutanoyl-CoA + NAD+ <=> Acetoacetyl-CoA + NADH + H+ (R01975, EC 1.1.1.35). Catalysed by 3-hydroxyacyl-CoA dehydrogenase / enoyl-CoA hydratase / 3-hydroxybutyryl-CoA epimerase: fadJ.
28. Acetoacetyl-CoA <=> Acetyl-CoA. 2 Acetyl-CoA <=> CoA + Acetoacetyl-CoA (R00238, EC 2.3.1.9). Catalysed by acetyl-CoA C-acetyltransferase: fadA, phbA1, thlA, phbA2.

[Further reactions]
* Hexadecanoic acid <=> Palmitoyl-CoA. ATP + Hexadecanoic acid + CoA <=> AMP + Palmitoyl-CoA + Diphosphate (R01280, EC 6.2.1.3). Catalysed by long-chain-fatty-acid---CoA ligase: fadD (RLO149_c040610), RLO149_c038410, RLO149_c017330, RLO149_c015920.
* (S)-3-Hydroxybutanoyl-CoA <=> (R)-3-Hydroxybutanoyl-CoA (R03276, EC 5.1.2.3). Catalysed by 3-hydroxyacyl-CoA dehydrogenase / enoyl-CoA hydratase / 3-hydroxybutyryl-CoA epimerase: fadJ.
* Glutaryl-CoA => Crotonoyl-CoA. Glutaryl-CoA + FAD <=> FADH2 + Crotonoyl-CoA + CO2 (R02487, EC 1.3.8.6). Catalysed by glutaryl-CoA dehydrogenase: RLO149_c004820.
* Primary alcohol <=> Aldehyde. Primary alcohol + NAD+ <=> Aldehyde + NADH + H+ (R00623, EC 1.1.1.1). Catalysed by S-(hydroxymethyl)glutathione dehydrogenase / alcohol dehydrogenase: flhA2 (RLO149_c037730), flhA1 (RLO149_c006390), RLO149_c004970.
* Aldehyde <=> Fatty acid. Aldehyde + NAD+ + H2O <=> Fatty acid + NADH + H+ (R00631, EC 1.2.1.3). Catalysed by aldehyde dehydrogenase (NAD+): RLO149_c039070, RLO149_c038790.
* Oxidized rubredoxin => Reduced rubredoxin. 2 Reduced rubredoxin + NAD+ + H+ <=> 2 Oxidized rubredoxin + NADH (R02000, EC 1.18.1.3). Catalysed by 3-phenylpropionate/trans-cinnamate dioxygenase ferredoxin reductase component: RLO149_c001600.

[Modules complete in this genome]
* beta-Oxidation, acyl-CoA synthesis (M00086)
